Organism: Boechera stricta
Source: BstrictaCyc enzyme list, placed on PMN pathways by enzyme name (computationally predicted pathway/genome database)

Reaction steps:
1. glycerone phosphate + NAD(P)H + H+ => sn-glycerol 3-phosphate + NAD(P)+ (EC 1.1.1.94)
   no enzyme is linked to this step in the database
2. an acyl-[acyl-carrier protein] + sn-glycerol 3-phosphate => a 2-lysophosphatidate + a soluble [acyl-carrier protein] (EC 2.3.1.15)
   enzyme: acyl-acp:sn-glycerol-3-phosphate 1-O-acyltransferase, encoded by Bostr.19424s1066, Bostr.16335s0069, Bostr.19424s1074, Bostr.10064s0065, Bostr.4824s0009, Bostr.23794s0262, Bostr.25219s0304, Bostr.26833s0176, Bostr.13129s0365, Bostr.3359s0135, Bostr.5325s0082
3. a 2-lysophosphatidate + an acyl-[acyl-carrier protein] => a phosphatidate + a soluble [acyl-carrier protein] (EC 2.3.1.51)
   no enzyme is linked to this step in the database
4. CTP + a phosphatidate + H+ => a CDP-diacylglycerol + diphosphate (EC 2.7.7.41)
   enzyme: CTP:phosphatidate cytidyltransferase, encoded by Bostr.7867s0500, Bostr.7867s0017, Bostr.13158s0061, Bostr.18473s0194, Bostr.25993s0259, Bostr.22157s0095

Genes (17): Bostr.19424s1066, Bostr.16335s0069, Bostr.19424s1074, Bostr.10064s0065, Bostr.4824s0009, Bostr.23794s0262, Bostr.25219s0304, Bostr.26833s0176, Bostr.13129s0365, Bostr.3359s0135, Bostr.5325s0082, Bostr.7867s0500, Bostr.7867s0017, Bostr.13158s0061, Bostr.18473s0194, Bostr.25993s0259, Bostr.22157s0095

Pathway name: CDP-diacylglycerol biosynthesis II

Identifier: PWY0-1319
Pathway class: CDP-diacylglycerol Biosynthesis
Part of: phosphatidylglycerol biosynthesis I (plastidic)
Linked pathways: glycerone phosphate -> glycolysis I (from glucose 6-phosphate); a CDP-diacylglycerol -> cardiolipin biosynthesis I -> phosphatidylserine and phosphatidylethanolamine biosynthesis I
Evidence in the reference record: experimental

Summary (from the reference record of this pathway):
This pathway occurs in the plastid. It supplies CDP-diacylglycerol for phosphatidylglycerol biosynthesis. Plastid envelop and thylakoid membranes are predominated by glycolipids. Phosphatidylglycerol is the the only phospholipid found in chloroplast thylakoids, and is critical for the structural and functional integrity of the thylakoid membranes. Note that this pathway is different from CDP-diacylglycerol biosynthesis I. For the two acyl transfer reactions, the acyl donors are acyl-ACP, not acyl-CoA. In this pathway, phosphatidylglycerol is assembled de novo from the newly synthesized fatty acids (acyl-ACPs) within the plastid. It is also referred as the prokaryotic pathway. In Arabidopsis, this pathway accounts for about 85% of phosphatidylglycerol in the plastid.
